Organism: Hypholoma sublateritium FD-334 SS-4. Proteins placed by automatic annotation (unreviewed entries).

Other members. Genes: HYPSUDRAFT_208608 (A0A0D2KIT6)

Pathway: L-alanine degradation via transaminase pathway (amino-acid degradation) in Hypholoma sublateritium FD-334 SS-4.
